Lipoprotein biosynthesis (signal peptide cleavage) in Thalassovita litoralis

Class: Protein modification. Proteins placed by automatic annotation (unreviewed entries).

Other members. Genes: lspA (SAMN06265173_10693, A0A521CED7), lspA (SAMN06265173_13325, A0A521FKD5)
